Organism: Carnobacterium iners. Proteins placed by automatic annotation (unreviewed entries).

Member: pyridoxal 5'-phosphate synthase (glutamine hydrolyzing) (EC 4.3.3.6). Genes: pdxS (SAMN04488700_1029, A0A1X7MW19)
  aldehydo-D-ribose 5-phosphate + D-glyceraldehyde 3-phosphate + L-glutamine = pyridoxal 5'-phosphate + L-glutamate + phosphate + 3 H2O + H(+) [RHEA:31507]

Pathway: pyridoxal 5'-phosphate biosynthesis (cofactor biosynthesis) in Carnobacterium iners.
